L-methionine biosynthesis via de novo pathway in Oceanobacillus piezotolerans

Class: Amino-acid biosynthesis. Proteins placed by automatic annotation (unreviewed entries).

Sub-pathway: L-homoserine from L-aspartate
Step 1 of 3: aspartate kinase (EC 2.7.2.4). Genes: dapG (D8M04_10965, A0A498D9N3), D8M04_02295 (A0A498DTD2)
  L-aspartate + ATP = 4-phospho-L-aspartate + ADP [RHEA:23776]
Step 2 of 3: aspartate-semialdehyde dehydrogenase (EC 1.2.1.11). Genes: asd (D8M04_10960, A0A498D7E2)
  L-aspartate 4-semialdehyde + phosphate + NADP(+) = 4-phospho-L-aspartate + NADPH + H(+) [RHEA:24284]
Step 3 of 3: homoserine dehydrogenase (EC 1.1.1.3). Genes: D8M04_15590 (A0A498DAK8)
  L-homoserine + NADP(+) = L-aspartate 4-semialdehyde + NADPH + H(+) [RHEA:15761]

Sub-pathway: L-methionine from L-homocysteine (MetE route)
Step 1 of 1: 5-methyltetrahydropteroyltriglutamate--homocysteine S-methyltransferase (EC 2.1.1.14). Genes: metE (D8M04_03635, A0A498DFQ2)
  5-methyltetrahydropteroyltri-L-glutamate + L-homocysteine = tetrahydropteroyltri-L-glutamate + L-methionine [RHEA:21196]

Sub-pathway: O-acetyl-L-homoserine from L-homoserine
Step 1 of 1: homoserine O-acetyltransferase (EC 2.3.1.31). Genes: metA (D8M04_07035, A0A498DB75)
  L-homoserine + acetyl-CoA = O-acetyl-L-homoserine + CoA [RHEA:13701]
